Vitamin B12 metabolism in Alistipes shahii ERR2221376
Subsystem of AGORA2 Alistipes shahii ERR2221376, a genome-scale metabolic model of Alistipes shahii ERR2221376, version 2.01. It holds 7 reactions and 1 gene.

1. Cobinamide adenyltransferase (CBIAT), EC 2.5.1.17
   ATP + Cobinamide + H+ <=> Adenosyl cobinamide + triphosphate(5-)  (cytosol)
   Genes: ERR2221376.contigs.RAST.CDS.316

2. Adenosyl cobinamide kinase (ADOCBIK), EC 2.7.1.156
   Adenosyl cobinamide + ATP => Adenosyl cobinamide phosphate + ADP + H+  (cytosol)

3. Adenosyl cobinamide phosphate guanyltransferase (ACBIPGT), EC 2.7.1.156
   Adenosyl cobinamide phosphate + GTP + H+ => Adenosine-GDP-cobinamide + Diphosphate  (cytosol)

4. Adenosylcobalamin 5-phosphate synthase (ADOCBLS), EC 3.1.3.73
   Adenosine-GDP-cobinamide + N1-(alpha-D-ribosyl)-5,6-dimethylbenzimidazole => Adenosylcobalamin + GMP + H+  (cytosol)

5. Oxygen Independent coproporphyrinogen-III oxidase (CPPPGO2), EC 1.3.99.22
   2 S-Adenosyl-L-methionine + Coproporphyrinogen III => 2 CO2 + 2 5-Deoxyadenosine + 2 L-methionine + Protoporphyrinogen IX  (cytosol)

6. cob(I)yrinic acid a,c-diamide adenosyltransferase (CYRDAAT), EC 2.5.1.17
   ATP + Cob(I)yrinate a,c diamide + H+ => Adenosyl cobyrinate diamide + triphosphate(5-)  (cytosol)
   Genes: ERR2221376.contigs.RAST.CDS.316

7. alpha-ribazole 5-phosphate phosphatase (RZ5PP), EC 3.1.3.-
   N1-(5-Phospho-alpha-D-ribosyl)-5,6-dimethylbenzimidazole + H2O => phosphate + N1-(alpha-D-ribosyl)-5,6-dimethylbenzimidazole  (cytosol)